A KEGG organism pathway
Organism: Mya arenaria (softshell) (Eukaryotes > Animals > other Protostomes > Mollusks)
Derived from the reference map by orthology, which does not show that the pathway is active here.
Only part of this genome's gene assignments is listed here.

## Reaction sequence 1 (genes listed for only part of it)
(1) Acetyl-CoA <=> Acetoacetyl-CoA. Reaction R00238.
(2) Acetoacetyl-CoA + Acetyl-CoA => (S)-3-Hydroxy-3-methylglutaryl-CoA. (S)-3-Hydroxy-3-methylglutaryl-CoA + CoA <=> Acetyl-CoA + H2O + Acetoacetyl-CoA (R01978, EC 2.3.3.10). Catalysed by hydroxymethylglutaryl-CoA synthase: 128214813.
(3) (S)-3-Hydroxy-3-methylglutaryl-CoA => (R)-Mevalonate. (R)-Mevalonate + CoA + 2 NADP+ <=> (S)-3-Hydroxy-3-methylglutaryl-CoA + 2 NADPH + 2 H+ (R02082, EC 1.1.1.34). Catalysed by hydroxymethylglutaryl-CoA reductase (NADPH): 128226934.
(4) (R)-Mevalonate => (R)-5-Phosphomevalonate. ATP + (R)-Mevalonate <=> ADP + (R)-5-Phosphomevalonate (R02245, EC 2.7.1.36). Catalysed by mevalonate kinase: 128229927.
(5) (R)-5-Phosphomevalonate => (R)-5-Diphosphomevalonate. Reaction R03245.
(6) (R)-5-Diphosphomevalonate => Isopentenyl diphosphate. ATP + (R)-5-Diphosphomevalonate <=> ADP + Orthophosphate + Isopentenyl diphosphate + CO2 (R01121, EC 4.1.1.33). Catalysed by diphosphomevalonate decarboxylase: 128242439.
(7) Isopentenyl diphosphate <=> Dimethylallyl diphosphate (R01123, EC 5.3.3.2). Catalysed by isopentenyl-diphosphate Delta-isomerase: 128228966.

## Reaction sequence 2
(1) Dimethylallyl diphosphate + Isopentenyl diphosphate => Geranyl diphosphate. Dimethylallyl diphosphate + Isopentenyl diphosphate <=> Diphosphate + Geranyl diphosphate (R01658, EC 2.5.1.1). Catalysed by farnesyl diphosphate synthase: 128233065; geranylgeranyl diphosphate synthase, type III: 128219815.
(2) Geranyl diphosphate + Isopentenyl diphosphate => trans,trans-Farnesyl diphosphate. Geranyl diphosphate + Isopentenyl diphosphate <=> Diphosphate + trans,trans-Farnesyl diphosphate (R02003, EC 2.5.1.10). Catalysed by farnesyl diphosphate synthase: 128233065; geranylgeranyl diphosphate synthase, type III: 128219815.
(3) trans,trans-Farnesyl diphosphate + Isopentenyl diphosphate => Geranylgeranyl diphosphate. trans,trans-Farnesyl diphosphate + Isopentenyl diphosphate <=> Diphosphate + Geranylgeranyl diphosphate (R02061, EC 2.5.1.29). Catalysed by geranylgeranyl diphosphate synthase, type III: 128219815.

## Further reactions
* trans,trans-Farnesyl diphosphate => ditrans,polycis-Polyprenyl diphosphate. trans,trans-Farnesyl diphosphate + n Isopentenyl diphosphate <=> ditrans,polycis-Polyprenyl diphosphate + n Diphosphate (R05556, EC 2.5.1.87). Catalysed by ditrans,polycis-polyprenyl diphosphate synthase: 128236903; dehydrodolichyl diphosphate syntase complex subunit NUS1: 128236625.
* trans,trans-Farnesyl diphosphate => all-trans-Decaprenyl diphosphate. trans,trans-Farnesyl diphosphate + 7 Isopentenyl diphosphate <=> all-trans-Decaprenyl diphosphate + 7 Diphosphate (R09249, EC 2.5.1.91). Catalysed by decaprenyl-diphosphate synthase subunit 1: 128233691; decaprenyl-diphosphate synthase subunit 2: 128236917.
* trans,trans-Farnesyl diphosphate => S-Farnesyl protein. trans,trans-Farnesyl diphosphate + Protein-cysteine <=> S-Farnesyl protein + Diphosphate (R09844, EC 2.5.1.58). Catalysed by protein farnesyltransferase subunit beta: 128209139.
* S-Farnesyl protein => Protein C-terminal S-farnesyl-L-cysteine. S-Farnesyl protein + H2O <=> Protein C-terminal S-farnesyl-L-cysteine + Peptide (R09845, EC 3.4.24.84). Catalysed by STE24 endopeptidase: 128238823; intramembrane prenyl-peptidase: 128208294.
* Protein C-terminal S-farnesyl-L-cysteine => Protein C-terminal S-farnesyl-L-cysteine methyl ester. S-Adenosyl-L-methionine + Protein C-terminal S-farnesyl-L-cysteine <=> S-Adenosyl-L-homocysteine + Protein C-terminal S-farnesyl-L-cysteine methyl ester (R04496, EC 2.1.1.100). Catalysed by protein-S-isoprenylcysteine O-methyltransferase: 128203787.

This pathway is Terpenoid backbone biosynthesis - Mya arenaria (softshell).
KEGG pathway maea00900
Class: Metabolism > Metabolism of terpenoids and polyketides

## Modules complete in this genome
* C10-C20 isoprenoid biosynthesis, non-plant eukaryotes (M00367)
* C5 isoprenoid biosynthesis, mevalonate pathway (M00095)
